A KEGG organism pathway
Organism: Dolichospermum heterosporum (Prokaryotes > Bacteria > Cyanobacteriota > Dolichospermum)
The steps and any description are KEGG's general ones. This genome's genes are matched to them by orthology.
Only part of this genome's gene assignments is listed here.

Reaction sequence 1:
Step 1: D-Fructose 6-phosphate => D-Glucosamine 6-phosphate. L-Glutamine + D-Fructose 6-phosphate <=> L-Glutamate + D-Glucosamine 6-phosphate (R00768, EC 2.6.1.16). Catalysed by glutamine---fructose-6-phosphate transaminase (isomerizing): glmS (NG743_17285).
Step 2: D-Glucosamine 6-phosphate <=> alpha-D-Glucosamine 1-phosphate. alpha-D-Glucosamine 1-phosphate <=> D-Glucosamine 6-phosphate (R02060, EC 5.4.2.10). Catalysed by phosphoglucosamine mutase: glmM (NG743_18135).
Step 3: alpha-D-Glucosamine 1-phosphate => N-Acetyl-alpha-D-glucosamine 1-phosphate. Acetyl-CoA + alpha-D-Glucosamine 1-phosphate <=> CoA + N-Acetyl-alpha-D-glucosamine 1-phosphate (R05332, EC 2.3.1.157). Catalysed by bifunctional UDP-N-acetylglucosamine pyrophosphorylase / glucosamine-1-phosphate N-acetyltransferase: glmU (NG743_02760).
Step 4: N-Acetyl-alpha-D-glucosamine 1-phosphate => UDP-N-acetyl-alpha-D-glucosamine. UTP + N-Acetyl-alpha-D-glucosamine 1-phosphate <=> Diphosphate + UDP-N-acetyl-alpha-D-glucosamine (R00416, EC 2.7.7.23). Catalysed by bifunctional UDP-N-acetylglucosamine pyrophosphorylase / glucosamine-1-phosphate N-acetyltransferase: glmU.
Step 5: UDP-N-acetyl-alpha-D-glucosamine => UDP-N-acetyl-3-(1-carboxyvinyl)-D-glucosamine. Phosphoenolpyruvate + UDP-N-acetyl-alpha-D-glucosamine <=> UDP-N-acetyl-3-(1-carboxyvinyl)-D-glucosamine + Orthophosphate (R00660, EC 2.5.1.7). Catalysed by UDP-N-acetylglucosamine 1-carboxyvinyltransferase: murA (NG743_13150).
Step 6: UDP-N-acetyl-3-(1-carboxyvinyl)-D-glucosamine => UDP-N-acetylmuramate. UDP-N-acetylmuramate + NAD+ <=> UDP-N-acetyl-3-(1-carboxyvinyl)-D-glucosamine + NADH + H+ (R03191, EC 1.3.1.98). Catalysed by UDP-N-acetylmuramate dehydrogenase: murB (NG743_06425). Alternatively: UDP-N-acetylmuramate + NADP+ <=> UDP-N-acetyl-3-(1-carboxyvinyl)-D-glucosamine + NADPH + H+ (R03192, EC 1.3.1.98). Catalysed by UDP-N-acetylmuramate dehydrogenase: murB.

Reaction sequence 2:
Step 1: D-Fructose 6-phosphate <=> D-Mannose 6-phosphate. D-Mannose 6-phosphate <=> D-Fructose 6-phosphate (R00772, EC 5.3.1.8). Catalysed by mannose-6-phosphate isomerase: NG743_20315.
Step 2: D-Mannose 6-phosphate <=> D-Mannose 1-phosphate (R01818, EC 5.4.2.8). Catalysed by mannose-1-phosphate guanylyltransferase / phosphomannomutase: NG743_14630.
Step 3: D-Mannose 1-phosphate <=> GDP-mannose. GTP + D-Mannose 1-phosphate <=> Diphosphate + GDP-mannose (R00885, EC 2.7.7.13). Catalysed by mannose-1-phosphate guanylyltransferase: NG743_24720; mannose-1-phosphate guanylyltransferase: NG743_03360; mannose-1-phosphate guanylyltransferase / phosphomannomutase: NG743_14630.

Further reactions:
1,6-Anhydro-N-acetyl-beta-muramate => N-Acetylmuramic acid 6-phosphate. ATP + 1,6-Anhydro-N-acetyl-beta-muramate + H2O <=> ADP + N-Acetylmuramic acid 6-phosphate (R12755, EC 2.7.1.170). Catalysed by anhydro-N-acetylmuramic acid kinase: NG743_20565.
alpha-D-Glucose => alpha-D-Glucose 6-phosphate. ATP + alpha-D-Glucose <=> ADP + alpha-D-Glucose 6-phosphate (R01786, EC 2.7.1.2). Catalysed by glucokinase: NG743_26415.
UDP-glucose <=> UDP-alpha-D-galactose (R00291, EC 5.1.3.2). Catalysed by UDP-glucose 4-epimerase: galE (NG743_11420).
UDP-N-acetyl-alpha-D-glucosamine <=> UDP-N-acetyl-D-mannosamine (R00420, EC 5.1.3.14). Catalysed by UDP-N-acetylglucosamine 2-epimerase (non-hydrolysing): wecB (NG743_16780).
N-Acetyl-D-glucosamine 6-phosphate => D-Glucosamine 6-phosphate. N-Acetyl-D-glucosamine 6-phosphate + H2O <=> D-Glucosamine 6-phosphate + Acetate (R02059, EC 3.5.1.25). Catalysed by N-acetylglucosamine-6-phosphate deacetylase: nagA (NG743_03045).
Chitobiose => N-Acetyl-D-glucosamine. Chitobiose + H2O <=> 2 N-Acetyl-D-glucosamine (R00022, EC 3.2.1.52). Catalysed by beta-N-acetylhexosaminidase: nagZ (NG743_16710).
N-Acetylmuramic acid 6-phosphate <=> N-Acetyl-D-glucosamine 6-phosphate. (R)-Lactate + N-Acetyl-D-glucosamine 6-phosphate <=> N-Acetylmuramic acid 6-phosphate + H2O (R08555, EC 4.2.1.126). Catalysed by N-acetylmuramic acid 6-phosphate etherase: murQ (NG743_01900).
D-Glucose 1-phosphate <=> ADP-glucose. ATP + D-Glucose 1-phosphate <=> Diphosphate + ADP-glucose (R00948, EC 2.7.7.27). Catalysed by glucose-1-phosphate adenylyltransferase: NG743_00330.
D-Glucose 1-phosphate <=> CDP-glucose. CTP + D-Glucose 1-phosphate <=> Diphosphate + CDP-glucose (R00956, EC 2.7.7.33). Catalysed by glucose-1-phosphate cytidylyltransferase: rfbF (NG743_11830).
UDP-glucose => UDP-6-sulfoquinovose. UDP-glucose + Sulfite <=> UDP-6-sulfoquinovose + H2O (R05775, EC 3.13.1.1). Catalysed by UDP-sulfoquinovose synthase: NG743_09055.

The pathway described above: Amino sugar and nucleotide sugar metabolism - Dolichospermum heterosporum
KEGG pathway dht00520
Class: Metabolism > Glycan biosynthesis and metabolism

Modules complete in this genome:
UDP-GlcNAc biosynthesis, prokaryotes, Fru-6P => UDP-GlcNAc (M00909)
UDP-MurNAc biosynthesis, Fru-6P => UDP-MurNAc (M00995)
GDP-Man biosynthesis, Fru-6P => GDP-Man (M01000)
